Organism: Populus trichocarpa
Source: MapMan bin assignment (PLAZA 5.0)

Genes assigned to this bin (2):
- LOC7494267 (triosephosphate isomerase, chloroplastic)
- LOC7453631 (triosephosphate isomerase, chloroplastic)

MapMan bin: Photosynthesis > calvin cycle > triosephosphate isomerase
Identifier: 1.2.4
Parent bin: Photosynthesis > calvin cycle
